# LECT2
Organism: Macaca mulatta

Receptors in cell-cell communication lists:
1. TIE1: listed by ConnectomeDB2025; inferred from the human pair; PMID 31474362